Pathway: Base excision repair - Serratia odorifera
KEGG pathway sof03410
Organism: Serratia odorifera (Prokaryotes > Bacteria > Enterobacteria > Serratia)
Genes are placed on KEGG's reference pathway by orthology. The organism may not use every step.
Class: Genetic Information Processing > Replication and repair

[Genes]
nth (NCTC11214_04582): Endonuclease III [K10773; EC 3.2.2.-, 4.2.99.18]
ung (NCTC11214_02981): Uracil-DNA glycosylase [K03648; EC 3.2.2.27]
mutY (NCTC11214_02570): A/G-specific adenine glycosylase [K03575; EC 3.2.2.31]
mutM (NCTC11214_01628): Formamidopyrimidine-DNA glycosylase [K10563; EC 3.2.2.23, 4.2.99.18]
nei (NCTC11214_05653): DNA glycosylase/AP lyase Nei [K05522; EC 3.2.2.-, 4.2.99.18]
alkA (NCTC11214_03118): DNA-3-methyladenine glycosylase 2 [K13529; EC 3.2.2.21]
tag (NCTC11214_01785): DNA-3-methyladenine glycosylase 1 [K01246; EC 3.2.2.20]
mug (NCTC11214_02380): G/U mismatch-specific DNA glycosylase [K03649; EC 3.2.2.28]
xthA (NCTC11214_04165): Exodeoxyribonuclease III [K01142; EC 3.1.11.2]
nfo (NCTC11214_03498): Endonuclease 4 [K01151; EC 3.1.21.2]
polA (NCTC11214_01686): DNA polymerase I [K02335; EC 2.7.7.7]
recJ_2 (NCTC11214_02729): Single-stranded-DNA-specific exonuclease recJ [K07462; EC 3.1.-.-]
ligB (NCTC11214_01645): DNA ligase B [K01972; EC 6.5.1.2]
ligA_1 (NCTC11214_03223): DNA ligase [K01972; EC 6.5.1.2]
